Pathway: Sulfur metabolism - Micromonospora halotolerans
KEGG pathway mhaw00920
Organism: Micromonospora halotolerans (Prokaryotes > Bacteria > Actinomycetota > Micromonospora)
Derived from the reference map by orthology, which does not show that the pathway is active here.
Class: Metabolism > Energy metabolism

Assimilatory sulfate reduction, sulfate => H2S (module M00176, partly present):
1) Sulfate <=> Adenylyl sulfate. ATP + Sulfate <=> Diphosphate + Adenylyl sulfate (R00529, EC 2.7.7.4). Catalysed by sulfate adenylyltransferase subunit 1: cysN (RMN56_07885); sulfate adenylyltransferase subunit 2: cysD (RMN56_07890); sulfate adenylyltransferase: cysC (RMN56_16025).
2) Adenylyl sulfate => 3'-Phosphoadenylyl sulfate. Reaction R00509. No gene is listed for this step.
3) 3'-Phosphoadenylyl sulfate => Sulfite. Thioredoxin + 3'-Phosphoadenylyl sulfate <=> Thioredoxin disulfide + Sulfite + Adenosine 3',5'-bisphosphate (R02021, EC 1.8.4.8). Catalysed by phosphoadenosine phosphosulfate reductase: RMN56_16655.
4) Sulfite <=> Hydrogen sulfide. Hydrogen sulfide + 6 Oxidized ferredoxin + 3 H2O <=> Sulfite + 6 Reduced ferredoxin + 6 H+ (R00859, EC 1.8.7.1). Catalysed by sulfite reductase (ferredoxin): RMN56_16645.

Further reactions:
- O-Acetyl-L-serine + Hydrogen sulfide => L-Cysteine. O-Acetyl-L-serine + Hydrogen sulfide <=> L-Cysteine + Acetate (R00897, EC 2.5.1.47). Catalysed by cysteine synthase: RMN56_09930.
- Thiosulfate => Tetrathionate. 2 Thiosulfate + Decylubiquinone <=> Tetrathionate + Decylubiquinol (R07177, EC 1.8.5.2). Catalysed by thiosulfate dehydrogenase (quinone) large subunit: RMN56_24640.
- 3'-Phosphoadenylyl sulfate => Adenylyl sulfate. 3'-Phosphoadenylyl sulfate + H2O <=> Adenylyl sulfate + Orthophosphate (R00508, EC 3.1.3.7). Catalysed by 3'(2'), 5'-bisphosphate nucleotidase: RMN56_07895, RMN56_12350; bifunctional oligoribonuclease and PAP phosphatase NrnA: RMN56_04050.
- O-Succinyl-L-homoserine + Hydrogen sulfide => Succinate + L-Homocysteine. O-Succinyl-L-homoserine + Hydrogen sulfide <=> L-Homocysteine + Succinate (R01288, EC 2.5.1.48). Catalysed by cystathionine gamma-synthase: RMN56_07020.
- Thiosulfate => Sulfite. Thiosulfate + Cyanide ion <=> Sulfite + Thiocyanate (R01931, EC 2.8.1.1). Catalysed by thiosulfate/3-mercaptopyruvate sulfurtransferase: RMN56_03535, RMN56_11405, RMN56_14220.
- Alkanesulfonate => Sulfite. Alkanesulfonate + Reduced FMN + Oxygen <=> Aldehyde + FMN + Sulfite + H2O (R07210, EC 1.14.14.5). Catalysed by FMN reductase: RMN56_00075.
- Methanesulfonic acid => Sulfite. Methanesulfonic acid + Reduced FMN + Oxygen <=> FMN + Sulfite + H2O + Formaldehyde (R10206, EC 1.14.14.34, 1.14.14.5). Catalysed by FMN reductase: RMN56_00075.

Other genes on the map:
- RMN56_16385: ABC transporter substrate-binding protein [K15553]
- RMN56_16375: ABC transporter permease [K15554]
- RMN56_16380: ABC transporter ATP-binding protein [K15555; EC 7.6.2.14]
